MapMan bin: RNA processing > organelle machinery > pre-mRNA splicing > mitochondrial RNA splicing > splicing factor (SLO3)
Species: Oryza sativa Kitaake
Database: MapMan bin assignment (PLAZA 5.0)
Identifier: 16.11.4.2.6
Parent bin: RNA processing > organelle machinery > pre-mRNA splicing > mitochondrial RNA splicing

Genes assigned to this bin (1):
- OsKitaake06g265300
